Organism: Phaseolus vulgaris

Inferred computationally, by protein orthology, from the curated rice pathway; names of forms and residue numbers follow that pathway's proteins.

Steps (the source gives no order; links and order are inferred where one step's product is used by another):

Step 1. Activation of CDK-activating kinase
Homologues of CAK + PHAVU_007G1793000g → CAK:CycH-1
Compartment: nucleoplasm
Where:
  Homologues of CAK = any of LOC137837961, PHAVU_002G326800g
  CAK:CycH-1 = complex of Homologues of CAK, PHAVU_007G1793000g
Next: step 3

Step 2. Formation of partially active CDKA:CycD complex
Homologues of CDKA-1 + CycD → CDKA:CycD
Compartment: nucleoplasm
Where:
  Homologues of CDKA-1 = any of LOC137831983, LOC137811786
  CycD = any of Homologues of CycD2-1, Homologues of CycD3-2, Homologues of CycD4-1
  Homologues of CycD2-1 = any of CYCD1;1, PHAVU_003G054900g
  Homologues of CycD3-2 = any of LOC137816523, LOC137808271, CYCD3;1, LOC137821906, LOC137810093
  Homologues of CycD4-1 = any of LOC137811332, LOC137820184, LOC137826221, LOC137808721
  CDKA:CycD = complex of Homologues of CDKA-1, CycD
Next: step 3, step 4

Step 3. Formation of active Phospho-CDKA:CycD complex
CDKA:CycD + ATP → Phospho-CDKA:CycD + ADP
Compartment: nucleoplasm
Enzyme or catalyst: CAK:CycH-1, cyclin-dependent protein serine/threonine kinase activity (EC 2.7.11.22)
Where:
  Phospho-CDKA:CycD = complex of CycD, Homologues of Phospho-CDKA-1
  Homologues of Phospho-CDKA-1 = any of phospho-PHAVU_006G122800g (LOC137831983), phospho-PHAVU_002G202100g (LOC137811786)
  phospho-PHAVU_006G122800g (LOC137831983): with phosphorylated residue
  phospho-PHAVU_002G202100g (LOC137811786): with phosphorylated residue

Step 4. Inactivation of CDKA:CycD complex by binding of CDK inhibitors
LOC137826416 + CDKA:CycD → CDKA:CycD:KRP
Compartment: nucleoplasm
Where:
  CDKA:CycD:KRP = complex of LOC137826416, CDKA:CycD

Genes (17): CYCD1;1, CYCD3;1, LOC137808271, LOC137808721, LOC137810093, LOC137811332, LOC137811786, LOC137816523, LOC137820184, LOC137821906, LOC137826221, LOC137826416, LOC137831983, LOC137837961, PHAVU_002G326800g, PHAVU_003G054900g, PHAVU_007G1793000g

These steps make up the pathway: G1 phase
Plant Reactome R-PVU-9640760

Parent pathway: Mitosis